Pathway: Exopolysaccharide biosynthesis - Clostridium scindens
KEGG pathway csci00543
Organism: Clostridium scindens (Prokaryotes > Bacteria > Clostridia > Lachnoclostridium)
The steps and any description are KEGG's general ones. This genome's genes are matched to them by orthology.
Class: Metabolism > Glycan biosynthesis and metabolism

## Genes
patA_2 (HDCHBGLK_01749): Peptidoglycan O-acetyltransferase [K19294]
patA_3 (HDCHBGLK_03665): Peptidoglycan O-acetyltransferase [K19294]
cysE (HDCHBGLK_03334): Serine acetyltransferase [K00640; EC 2.3.1.30]
